Organism: Rhodoferax koreensis. Proteins placed by automatic annotation (unreviewed entries).

Sub-pathway: spermidine from putrescine
Step 1 of 1: spermidine synthase (EC 2.5.1.16). Genes: speE (RD110_26520, A0A1P8K2S1)
  S-adenosyl 3-(methylsulfanyl)propylamine + putrescine = S-methyl-5'-thioadenosine + spermidine + H(+) [RHEA:12721]

Pathway: spermidine biosynthesis (amine and polyamine biosynthesis) in Rhodoferax koreensis.
